melibiose degradation in Paragemmobacter aquarius
Subsystem of Gemmobacter-aquarius (paromita98/RECONSTRUCTION-OF-GENOME-SCALE-METABOLIC-MODEL), a genome-scale metabolic model of Paragemmobacter aquarius. It holds 30 reactions and 1 gene.

1. Galactosylglycerol galactohydrolase, EC 3.2.1.22
   H2O + Galactosylglycerol → Glycerol + Galactose  (cytosol)
   Genes: NZ_CP028918_1_216300_214366
   KEGG R01104; MetaNetX MNXR100115

2. 3-O-alpha-D-Galactosyl-1D-myo-inositol galactohydrolase, EC 3.2.1.22
   H2O + Galactinol → Galactose + L-Inositol  (cytosol)
   Genes: NZ_CP028918_1_216300_214366
   KEGG R01194, R06093; MetaNetX MNXR99984

3. Epimelibiose galactohydrolase, EC 3.2.1.22
   H2O + Epimelibiose → Galactose + D-Mannose  (cytosol)
   Genes: NZ_CP028918_1_216300_214366
   KEGG R01329, R06142; MetaNetX MNXR97918

4. Melibiitol galactohydrolase, EC 3.2.1.22
   H2O + Melibiitol → Sorbitol + Galactose  (cytosol)
   Genes: NZ_CP028918_1_216300_214366
   KEGG R02926; MetaNetX MNXR101463

5. a-galactosidase (stachyose), EC 3.2.1.22
   H2O + Stachyose → Galactose + Melitose  (cytosol)
   Genes: NZ_CP028918_1_216300_214366
   KEGG R03634, R06152; MetaNetX MNXR100010

6. Raffinose galactohydrolase, EC 3.2.1.22
   H2O + Melitose → Sucrose + Galactose  (cytosol)
   Genes: NZ_CP028918_1_216300_214366
   KEGG R01103, R06070; MetaNetX MNXR103419

7. Raffinose galactohydrolase, EC 3.2.1.22
   H2O + Melitose → Sucrose + beta D-Galactose  (cytosol)
   Genes: NZ_CP028918_1_216300_214366

8. Raffinose galactohydrolase, EC 3.2.1.22
   H2O + Melitose → Sucrose + alpha-D-Galactose  (cytosol)
   Genes: NZ_CP028918_1_216300_214366

9. alpha-galactosidase, putative / melibiase, putative / alpha-D-galactoside galactohydrolase, putative, EC 3.2.1.22
   H2O + Digalactosylceramide ⇌ Galactose + Cerebroside  (cytosol)
   Genes: NZ_CP028918_1_216300_214366

10. alpha-galactosidase, putative / melibiase, putative / alpha-D-galactoside galactohydrolase, putative, EC 3.2.1.22
   H2O + DGDG ⇌ Galactose + MGDG  (cytosol)
   Genes: NZ_CP028918_1_216300_214366

11. rxn03838, EC 3.2.1.22
   H2O + Manninotriose → Galactose + Melibiose  (cytosol)
   Genes: NZ_CP028918_1_216300_214366
   KEGG R05549, R06096; MetaNetX MNXR101747

12. melibiose galactohydrolase, EC 3.2.1.22
   H2O + Melibiose → D-Glucose + Galactose  (cytosol)
   Genes: NZ_CP028918_1_216300_214366
   KEGG R01101, R06091; MetaNetX MNXR97317

13. alpha-D-galactosidase, EC 3.2.1.22
   H2O + Melibiose → beta-D-Glucose + alpha-D-Galactose  (cytosol)
   Genes: NZ_CP028918_1_216300_214366

14. melibiose galactohydrolase, EC 3.2.1.22
   H2O + Melibiose → ALPHA-D-GLUCOSE + alpha-D-Galactose  (cytosol)
   Genes: NZ_CP028918_1_216300_214366

15. Digalactosylceramide galactohydrolase, EC 3.2.1.22
   H2O + Digalactosylceramide → Galactose + Cerebroside  (cytosol)
   Genes: NZ_CP028918_1_216300_214366

16. Digalactosyl-diacylglycerol galactohydrolase, EC 3.2.1.22
   H2O + DGDG → Galactose + MGDG  (cytosol)
   Genes: NZ_CP028918_1_216300_214366
   KEGG R04470; MetaNetX MNXR108908

17. Galactosylglycerol galactohydrolase, EC 3.2.1.22
   H2O + Galactosylglycerol → Glycerol + beta D-Galactose  (cytosol)
   Genes: NZ_CP028918_1_216300_214366

18. Galactosylglycerol galactohydrolase, EC 3.2.1.22
   H2O + Galactosylglycerol → Glycerol + alpha-D-Galactose  (cytosol)
   Genes: NZ_CP028918_1_216300_214366

19. 1-alpha-D-Galactosyl-myo-inositol galactohydrolase, EC 3.2.1.22
   H2O + Galactinol → L-Inositol + beta D-Galactose  (cytosol)
   Genes: NZ_CP028918_1_216300_214366

20. 1-alpha-D-Galactosyl-myo-inositol galactohydrolase, EC 3.2.1.22
   H2O + Galactinol → L-Inositol + alpha-D-Galactose  (cytosol)
   Genes: NZ_CP028918_1_216300_214366

21. Epimelibiose galactohydrolase, EC 3.2.1.22
   H2O + Epimelibiose → alpha-D-Galactose + ALPHA-D-MANNOSE  (cytosol)
   Genes: NZ_CP028918_1_216300_214366

22. Melibiitol galactohydrolase, EC 3.2.1.22
   H2O + Melibiitol → Sorbitol + beta D-Galactose  (cytosol)
   Genes: NZ_CP028918_1_216300_214366

23. Melibiitol galactohydrolase, EC 3.2.1.22
   H2O + Melibiitol → Sorbitol + alpha-D-Galactose  (cytosol)
   Genes: NZ_CP028918_1_216300_214366

24. R03634, EC 3.2.1.22
   H2O + Stachyose → Melitose + beta D-Galactose  (cytosol)
   Genes: NZ_CP028918_1_216300_214366

25. R03634, EC 3.2.1.22
   H2O + Stachyose → Melitose + alpha-D-Galactose  (cytosol)
   Genes: NZ_CP028918_1_216300_214366

26. Digalactosylceramide galactohydrolase, EC 3.2.1.22
   H2O + Digalactosylceramide → beta D-Galactose + Cerebroside  (cytosol)
   Genes: NZ_CP028918_1_216300_214366

27. Digalactosylceramide galactohydrolase, EC 3.2.1.22
   H2O + Digalactosylceramide → Cerebroside + alpha-D-Galactose  (cytosol)
   Genes: NZ_CP028918_1_216300_214366

28. Digalactosyl-diacylglycerol galactohydrolase, EC 3.2.1.22
   H2O + 2,3-Di-O-acyl-1-O-(6-O-alpha-D-galactosyl-beta-D-galactosyl)-D- glycerol → beta D-Galactose + MGDG  (cytosol)
   Genes: NZ_CP028918_1_216300_214366

29. Digalactosyl-diacylglycerol galactohydrolase, EC 3.2.1.22
   H2O + 2,3-Di-O-acyl-1-O-(6-O-alpha-D-galactosyl-beta-D-galactosyl)-D- glycerol → MGDG + alpha-D-Galactose  (cytosol)
   Genes: NZ_CP028918_1_216300_214366

30. R05549, EC 3.2.1.22
   H2O + Manninotriose → Melibiose + alpha-D-Galactose  (cytosol)
   Genes: NZ_CP028918_1_216300_214366